C1R: predicted functional interactions
Reactome functional interaction network. Organism: Homo sapiens.

C1R has a predicted functional interaction (classifier score) with C1RL (0.96), CFD (0.89), MASP1 (0.89), MASP2 (0.88).